Heparan sulfate biosynthesis in Laodelphax striatellus

Class: Glycan metabolism. Proteins placed by automatic annotation (unreviewed entries).

Member: protein xylosyltransferase (EC 2.4.2.26). Genes: LSTR_LSTR014254 (A0A482XE18)
  L-seryl-[protein] + UDP-alpha-D-xylose = 3-O-(beta-D-xylosyl)-L-seryl-[protein] + UDP + H(+) [RHEA:50192]
Other members. Genes: LSTR_LSTR009218 (A0A482WRC0)
